Organism: Pyrococcus abyssi GE5 Orsay, genome GCF_000195935.2 (Euryarchaeota); 3 of 8 orthologous groups of one pathway present.

- PdxB, 4-phosphoerythronate dehydrogenase (COG1052; EC 1.1.1.290): PAB_RS07780 (WP_010868561.1, 335 aa), PAB_RS08245 (WP_010868646.1, 333 aa)
  4-phospho-D-erythronate + NAD(+) = (R)-3-hydroxy-2-oxo-4-phosphooxybutanoate + NADH + H(+)
- SNZ1, Pyridoxal 5'-phosphate synthase subunit PdxS (COG0214; EC 4.3.3.6): PAB_RS04215 (WP_010867914.1, 335 aa)
  aldehydo-D-ribose 5-phosphate + D-glyceraldehyde 3-phosphate + L-glutamine = pyridoxal 5'-phosphate + L-glutamate + phosphate + 3 H2O + H(+)
- SNZ2, Pyridoxal 5'-phosphate synthase subunit PdxT (glutamine amidotransferase) (COG0311; EC 4.3.3.6): PAB_RS04220 (WP_010867915.1, 196 aa)
  aldehydo-D-ribose 5-phosphate + D-glyceraldehyde 3-phosphate + L-glutamine = pyridoxal 5'-phosphate + L-glutamate + phosphate + 3 H2O + H(+)
Not found in this genome: dxs (COG1154), pdxA (COG1995), pdxJ (COG0854), pdxK (COG2240), pdxH (COG0259)

Pathway or system: Pyridoxal phosphate biosynthesis.
